Adenosylcobalamin biosynthesis in Flavobacterium fluviale

Class: Cofactor biosynthesis. Proteins placed by automatic annotation (unreviewed entries).

Sub-pathway: adenosylcobalamin from cob(II)yrinate a,c-diamide
Step 2 of 7: corrinoid adenosyltransferase (EC 2.5.1.17). Genes: HYN86_20680 (A0A344LY77)
  2 cob(II)yrinate a,c diamide + reduced [electron-transfer flavoprotein] + 2 ATP = 2 adenosylcob(III)yrinate a,c-diamide + 2 triphosphate + oxidized [electron-transfer flavoprotein] + 3 H(+) [RHEA:11528]
  2 cob(II)alamin + reduced [electron-transfer flavoprotein] + 2 ATP = 2 adenosylcob(III)alamin + 2 triphosphate + oxidized [electron-transfer flavoprotein] + 3 H(+) [RHEA:28671]
Step 5 of 7: adenosylcobinamide-phosphate guanylyltransferase (EC 2.7.7.62); adenosylcobinamide kinase (EC 2.7.1.156). Genes: HYN86_00425 (A0A344LMK9)
  adenosylcob(III)inamide phosphate + GTP + H(+) = adenosylcob(III)inamide-GDP + diphosphate [RHEA:22712]
  adenosylcob(III)inamide + ATP = adenosylcob(III)inamide phosphate + ADP + H(+) [RHEA:15769]
  adenosylcob(III)inamide + GTP = adenosylcob(III)inamide phosphate + GDP + H(+) [RHEA:15765]
Step 7 of 7: adenosylcobinamide-GDP ribazoletransferase (EC 2.7.8.26). Genes: cobS (HYN86_00435, A0A344LML0)
  alpha-ribazole 5'-phosphate + adenosylcob(III)inamide-GDP = adenosylcob(III)alamin 5'-phosphate + GMP + H(+) [RHEA:23560]
  alpha-ribazole + adenosylcob(III)inamide-GDP = adenosylcob(III)alamin + GMP + H(+) [RHEA:16049]
